A KEGG organism pathway
Organism: Candidatus Sulfidibacterium hydrothermale (Prokaryotes > Bacteria > Bacteroidota > Sulfidibacterium)
Projected from a reference pathway through KEGG orthologs, so not all of it need apply to this organism.

[Genes]
- LA303_07380: peptidase C1 [K01372; EC 3.4.22.40]
- LA303_10305: C1 family peptidase [K01372; EC 3.4.22.40]
- hutH (LA303_03385): histidine ammonia-lyase [K01745; EC 4.3.1.3]

The pathway described above: Cornified envelope formation - Candidatus Sulfidibacterium hydrothermale
KEGG pathway shyr04382
Class: Organismal Systems > Development and regeneration
